Cell cycle organisation > DNA replication > endoreduplication > somatic DNA topoisomerase VI complex
Asparagus officinalis, MapMan bin assignment (PLAZA 5.0)

Identifier: 13.2.6.1
Parent bin: Cell cycle organisation > DNA replication > endoreduplication
Child terms with annotated genes: Cell cycle organisation > DNA replication > endoreduplication > somatic DNA topoisomerase VI complex > subunit TOP6A (1); Cell cycle organisation > DNA replication > endoreduplication > somatic DNA topoisomerase VI complex > subunit TOP6B (2)

Cell cycle organisation > DNA replication > endoreduplication > somatic DNA topoisomerase VI complex > subunit TOP6A (1):
evm.TU.AsparagusV1_07.347.V1.1

Cell cycle organisation > DNA replication > endoreduplication > somatic DNA topoisomerase VI complex > subunit TOP6B (2):
evm.TU.AsparagusV1_01.217.V1.1, evm.TU.AsparagusV1_07.911.V1.1
